# Aqcoe5G006100 targets

Organism: Aquilegia coerulea
Source: PlantRegMap
Method: promoter scan with the factor's binding motif, no further support

Genes with the motif in their promoter (440):
Aqcoe0008s0002, Aqcoe0008s0016, Aqcoe0009s0002, Aqcoe0009s0013, Aqcoe0015s0010, Aqcoe0016s0012, Aqcoe0022s0001, Aqcoe0158s0002, Aqcoe0247s0001, Aqcoe0908s0001, Aqcoe1G004500, Aqcoe1G008100, Aqcoe1G015500, Aqcoe1G015600, Aqcoe1G015900, Aqcoe1G025400, Aqcoe1G030900, Aqcoe1G039200, Aqcoe1G040900, Aqcoe1G041600, Aqcoe1G041700, Aqcoe1G051800, Aqcoe1G055300, Aqcoe1G060500, Aqcoe1G064500,
Aqcoe1G091300, Aqcoe1G098200, Aqcoe1G106800, Aqcoe1G107400, Aqcoe1G110600, Aqcoe1G111400, Aqcoe1G115900, Aqcoe1G121500, Aqcoe1G123000, Aqcoe1G124400, Aqcoe1G144100, Aqcoe1G173700, Aqcoe1G175500, Aqcoe1G176000, Aqcoe1G176200, Aqcoe1G191400, Aqcoe1G192100, Aqcoe1G195200, Aqcoe1G195300, Aqcoe1G199600, Aqcoe1G205400, Aqcoe1G208800, Aqcoe1G218600, Aqcoe1G240200, Aqcoe1G245200,
Aqcoe1G250700, Aqcoe1G256100, Aqcoe1G256200, Aqcoe1G268700, Aqcoe1G271100, Aqcoe1G274300, Aqcoe1G274500, Aqcoe1G280200, Aqcoe1G286400, Aqcoe1G292800, Aqcoe1G295400, Aqcoe1G307800, Aqcoe1G308000, Aqcoe1G314800, Aqcoe1G329300, Aqcoe1G329400, Aqcoe1G344500, Aqcoe1G361500, Aqcoe1G365600, Aqcoe1G369900, Aqcoe1G370100, Aqcoe1G370400, Aqcoe1G377500, Aqcoe1G378400, Aqcoe1G385200,
Aqcoe1G403400, Aqcoe1G422100, Aqcoe1G445100, Aqcoe1G453600, Aqcoe1G463500, Aqcoe1G477700, Aqcoe1G495500, Aqcoe1G495600, Aqcoe1G498400, Aqcoe2G000300, Aqcoe2G010000, Aqcoe2G015800, Aqcoe2G020600, Aqcoe2G044300, Aqcoe2G050000, Aqcoe2G061900, Aqcoe2G071600, Aqcoe2G073600, Aqcoe2G081500, Aqcoe2G087600, Aqcoe2G089100, Aqcoe2G091200, Aqcoe2G096600, Aqcoe2G100000, Aqcoe2G100900,
Aqcoe2G107700, Aqcoe2G112100, Aqcoe2G121800, Aqcoe2G126200, Aqcoe2G126300, Aqcoe2G126600, Aqcoe2G138400, Aqcoe2G140100, Aqcoe2G156800, Aqcoe2G158300, Aqcoe2G171300, Aqcoe2G179600, Aqcoe2G181900, Aqcoe2G198600, Aqcoe2G207600, Aqcoe2G219000, Aqcoe2G222000, Aqcoe2G223400, Aqcoe2G229100, Aqcoe2G238700, Aqcoe2G238800, Aqcoe2G240100, Aqcoe2G259300, Aqcoe2G264000, Aqcoe2G274000,
Aqcoe2G278000, Aqcoe2G285500, Aqcoe2G291400, Aqcoe2G306500, Aqcoe2G308700, Aqcoe2G320300, Aqcoe2G320700, Aqcoe2G330600, Aqcoe2G331500, Aqcoe2G342000, Aqcoe2G348800, Aqcoe2G349500, Aqcoe2G356200, Aqcoe2G362400, Aqcoe2G366600, Aqcoe2G375400, Aqcoe2G381600, Aqcoe2G385500, Aqcoe2G406800, Aqcoe2G423000, Aqcoe3G008900, Aqcoe3G011300, Aqcoe3G025800, Aqcoe3G032900, Aqcoe3G035900,
Aqcoe3G037700, Aqcoe3G038400, Aqcoe3G041600, Aqcoe3G042100, Aqcoe3G043300, Aqcoe3G045600, Aqcoe3G057200, Aqcoe3G065400, Aqcoe3G070600, Aqcoe3G070700, Aqcoe3G075800, Aqcoe3G076400, Aqcoe3G083600, Aqcoe3G088200, Aqcoe3G090200, Aqcoe3G098900, Aqcoe3G106300, Aqcoe3G116100, Aqcoe3G118300, Aqcoe3G120200, Aqcoe3G131800, Aqcoe3G133100, Aqcoe3G133600, Aqcoe3G136300, Aqcoe3G148900,
Aqcoe3G156200, Aqcoe3G160200, Aqcoe3G164200, Aqcoe3G169300, Aqcoe3G186400, Aqcoe3G211500, Aqcoe3G222200, Aqcoe3G231100, Aqcoe3G232900, Aqcoe3G233600, Aqcoe3G238200, Aqcoe3G240800, Aqcoe3G252500, Aqcoe3G263700, Aqcoe3G264200, Aqcoe3G264900, Aqcoe3G266500, Aqcoe3G277800, Aqcoe3G293800, Aqcoe3G304000, Aqcoe3G305000, Aqcoe3G305100, Aqcoe3G313000, Aqcoe3G314000, Aqcoe3G315200,
Aqcoe3G348200, Aqcoe3G356400, Aqcoe3G375400, Aqcoe3G375600, Aqcoe3G378500, Aqcoe3G383200, Aqcoe3G422300, Aqcoe3G432200, Aqcoe3G439800, Aqcoe3G443500, Aqcoe4G003700, Aqcoe4G010200, Aqcoe4G015600, Aqcoe4G015700, Aqcoe4G029800, Aqcoe4G033200, Aqcoe4G034600, Aqcoe4G039400, Aqcoe4G042600, Aqcoe4G053200, Aqcoe4G055900, Aqcoe4G066100, Aqcoe4G071900, Aqcoe4G075500, Aqcoe4G078700,
Aqcoe4G084000, Aqcoe4G091600, Aqcoe4G099200, Aqcoe4G099300, Aqcoe4G105700, Aqcoe4G105900, Aqcoe4G111700, Aqcoe4G112200, Aqcoe4G112300, Aqcoe4G121000, Aqcoe4G122600, Aqcoe4G131500, Aqcoe4G149100, Aqcoe4G153700, Aqcoe4G155900, Aqcoe4G156700, Aqcoe4G157100, Aqcoe4G161000, Aqcoe4G174300, Aqcoe4G194500, Aqcoe4G203000, Aqcoe4G216600, Aqcoe4G218600, Aqcoe4G228300, Aqcoe4G232600,
Aqcoe4G243600, Aqcoe4G247300, Aqcoe4G254500, Aqcoe4G255200, Aqcoe4G264900, Aqcoe4G268600, Aqcoe4G270900, Aqcoe4G275600, Aqcoe4G283300, Aqcoe4G283600, Aqcoe4G287600, Aqcoe4G292900, Aqcoe4G298400, Aqcoe4G305900, Aqcoe5G010800, Aqcoe5G018900, Aqcoe5G035500, Aqcoe5G036000, Aqcoe5G037500, Aqcoe5G041700, Aqcoe5G046800, Aqcoe5G051000, Aqcoe5G052800, Aqcoe5G054700, Aqcoe5G062800,
Aqcoe5G070000, Aqcoe5G075600, Aqcoe5G083400, Aqcoe5G084100, Aqcoe5G087300, Aqcoe5G102500, Aqcoe5G104800, Aqcoe5G105600, Aqcoe5G108400, Aqcoe5G110700, Aqcoe5G119200, Aqcoe5G126200, Aqcoe5G130700, Aqcoe5G141400, Aqcoe5G153100, Aqcoe5G154500, Aqcoe5G155000, Aqcoe5G156100, Aqcoe5G178000, Aqcoe5G188000, Aqcoe5G192700, Aqcoe5G198200, Aqcoe5G206400, Aqcoe5G234700, Aqcoe5G253500,
Aqcoe5G261900, Aqcoe5G266900, Aqcoe5G277400, Aqcoe5G277500, Aqcoe5G281600, Aqcoe5G282000, Aqcoe5G285500, Aqcoe5G288100, Aqcoe5G305700, Aqcoe5G308800, Aqcoe5G311800, Aqcoe5G314900, Aqcoe5G329000, Aqcoe5G329800, Aqcoe5G346700, Aqcoe5G351800, Aqcoe5G362400, Aqcoe5G366200, Aqcoe5G366300, Aqcoe5G367900, Aqcoe5G375300, Aqcoe5G381200, Aqcoe5G389400, Aqcoe5G399900, Aqcoe5G400000,
Aqcoe5G402400, Aqcoe5G407700, Aqcoe5G414100, Aqcoe5G414300, Aqcoe5G424600, Aqcoe5G432200, Aqcoe5G453700, Aqcoe5G454800, Aqcoe5G462600, Aqcoe5G468700, Aqcoe5G474900, Aqcoe5G475600, Aqcoe6G001000, Aqcoe6G006700, Aqcoe6G009700, Aqcoe6G016300, Aqcoe6G027300, Aqcoe6G027500, Aqcoe6G036200, Aqcoe6G036300, Aqcoe6G041100, Aqcoe6G056300, Aqcoe6G057100, Aqcoe6G060600, Aqcoe6G070800,
Aqcoe6G085700, Aqcoe6G089800, Aqcoe6G090900, Aqcoe6G095900, Aqcoe6G096900, Aqcoe6G100500, Aqcoe6G110600, Aqcoe6G110700, Aqcoe6G132000, Aqcoe6G135000, Aqcoe6G144000, Aqcoe6G148000, Aqcoe6G155100, Aqcoe6G161000, Aqcoe6G164700, Aqcoe6G175600, Aqcoe6G179000, Aqcoe6G182800, Aqcoe6G183100, Aqcoe6G186200, Aqcoe6G195100, Aqcoe6G196300, Aqcoe6G199300, Aqcoe6G216700, Aqcoe6G221300,
Aqcoe6G230400, Aqcoe6G230900, Aqcoe6G231000, Aqcoe6G239000, Aqcoe6G259500, Aqcoe6G274600, Aqcoe6G278700, Aqcoe6G283800, Aqcoe6G301500, Aqcoe6G301600, Aqcoe6G307300, Aqcoe6G310700, Aqcoe6G315900, Aqcoe6G324100, Aqcoe6G326500, Aqcoe7G009400, Aqcoe7G014900, Aqcoe7G019700, Aqcoe7G032400, Aqcoe7G040300, Aqcoe7G046300, Aqcoe7G047200, Aqcoe7G059800, Aqcoe7G064200, Aqcoe7G065400,
Aqcoe7G067300, Aqcoe7G097200, Aqcoe7G097600, Aqcoe7G108700, Aqcoe7G112800, Aqcoe7G115200, Aqcoe7G132200, Aqcoe7G157500, Aqcoe7G171800, Aqcoe7G205700, Aqcoe7G213500, Aqcoe7G218300, Aqcoe7G226300, Aqcoe7G234100, Aqcoe7G234200, Aqcoe7G239300, Aqcoe7G248000, Aqcoe7G249400, Aqcoe7G250600, Aqcoe7G273900, Aqcoe7G289700, Aqcoe7G303100, Aqcoe7G312600, Aqcoe7G326100, Aqcoe7G330700,
Aqcoe7G344500, Aqcoe7G348400, Aqcoe7G355200, Aqcoe7G377100, Aqcoe7G378800, Aqcoe7G383400, Aqcoe7G383900, Aqcoe7G389000, Aqcoe7G399800, Aqcoe7G417100, Aqcoe7G420400, Aqcoe7G424300, Aqcoe7G424600, Aqcoe7G432200, Aqcoe7G439700
